Urea cycle in Mytilinidion resinicola

Class: Nitrogen metabolism. Proteins placed by automatic annotation (unreviewed entries).

Sub-pathway: L-ornithine and urea from L-arginine
Step 1 of 1: arginase (EC 3.5.3.1). Genes: BDZ99DRAFT_391654 (A0A6A6YHG1)
  L-arginine + H2O = urea + L-ornithine [RHEA:20569]
